Organism: Legionella waltersii. Proteins placed by automatic annotation (unreviewed entries).

Sub-pathway: XMP from IMP
Step 1 of 1: IMP dehydrogenase (EC 1.1.1.205). Genes: guaB (Lwal_1882, A0A0W1AAS8)
  IMP + NAD(+) + H2O = XMP + NADH + H(+) [RHEA:11708]

Pathway: XMP biosynthesis via de novo pathway (purine metabolism) in Legionella waltersii.
